A KEGG organism pathway
Organism: Sulfodiicoccus acidiphilus (Prokaryotes > Archaea > Thermoproteota > Sulfodiicoccus)
Genes are placed on KEGG's reference pathway by orthology. The organism may not use every step.

[Reaction sequence 1 (genes listed for only part of it)]
1) Acetyl-CoA + Oxaloacetate <=> Citrate. Citrate + CoA <=> Acetyl-CoA + H2O + Oxaloacetate (R00351, EC 2.3.3.1). Catalysed by citrate synthase: HS1genome_1357.
2) Citrate <=> Isocitrate. Citrate <=> cis-Aconitate + H2O (R01325, EC 4.2.1.3). Catalysed by aconitate hydratase: HS1genome_0394. Then: Isocitrate <=> cis-Aconitate + H2O (R01900, EC 4.2.1.3). Catalysed by aconitate hydratase: HS1genome_0394. Alternatively: Citrate <=> Isocitrate (R01324, EC 4.2.1.3). Catalysed by aconitate hydratase: HS1genome_0394.
3) Isocitrate => 2-Oxoglutarate. Isocitrate + NADP+ <=> Oxalosuccinate + NADPH + H+ (R01899, EC 1.1.1.42). Catalysed by isocitrate dehydrogenase: HS1genome_1344. Then: Oxalosuccinate <=> 2-Oxoglutarate + CO2 (R00268, EC 1.1.1.42). Catalysed by isocitrate dehydrogenase: HS1genome_1344. Alternatively: Isocitrate + NADP+ <=> 2-Oxoglutarate + CO2 + NADPH + H+ (R00267, EC 1.1.1.42). Catalysed by isocitrate dehydrogenase: HS1genome_1344.
4) 2-Oxoglutarate + Enzyme N6-(lipoyl)lysine => [Dihydrolipoyllysine-residue succinyltransferase] S-succinyldihydrolipoyllysine. Reaction R00621 then R03316 or R01700. No gene is listed for this step.
5) [Dihydrolipoyllysine-residue succinyltransferase] S-succinyldihydrolipoyllysine <=> Succinyl-CoA + Enzyme N6-(dihydrolipoyl)lysine. Reaction R02570. No gene is listed for this step.
6) Enzyme N6-(dihydrolipoyl)lysine <=> Enzyme N6-(lipoyl)lysine. Enzyme N6-(dihydrolipoyl)lysine + NAD+ <=> Enzyme N6-(lipoyl)lysine + NADH + H+ (R07618, EC 1.8.1.4). Catalysed by dihydrolipoyl dehydrogenase: HS1genome_0094, HS1genome_0101, HS1genome_0621.
- Alternative to steps 4-5: 2-Oxoglutarate <=> Succinyl-CoA. 2 Reduced ferredoxin + Succinyl-CoA + CO2 + 2 H+ <=> 2 Oxidized ferredoxin + 2-Oxoglutarate + CoA (R01197, EC 1.2.7.11, 1.2.7.3). Catalysed by 2-oxoglutarate/2-oxoacid ferredoxin oxidoreductase subunit alpha: HS1genome_1358; 2-oxoglutarate/2-oxoacid ferredoxin oxidoreductase subunit beta: HS1genome_1359.
7) Succinyl-CoA <=> Succinate. ATP + Succinate + CoA <=> ADP + Orthophosphate + Succinyl-CoA (R00405, EC 6.2.1.5). Catalysed by succinyl-CoA synthetase alpha subunit: HS1genome_1361; succinyl-CoA synthetase beta subunit: HS1genome_1360.
8) Succinate <=> Fumarate. Quinone + Succinate <=> Hydroquinone + Fumarate (R02164, EC 1.3.5.1). Catalysed by succinate dehydrogenase flavoprotein subunit: HS1genome_1186; succinate dehydrogenase iron-sulfur subunit: HS1genome_1185; succinate dehydrogenase cytochrome b subunit: HS1genome_1184; succinate dehydrogenase subunit D: HS1genome_0164.
9) Fumarate <=> (S)-Malate. (S)-Malate <=> Fumarate + H2O (R01082, EC 4.2.1.2). Catalysed by fumarate hydratase, class II: HS1genome_1339.
10) (S)-Malate <=> Oxaloacetate. (S)-Malate + NAD+ <=> Oxaloacetate + NADH + H+ (R00342, EC 1.1.1.37). Catalysed by malate dehydrogenase: HS1genome_1354.

[Further reactions]
- Pyruvate <=> Acetyl-CoA. 2 Reduced ferredoxin + Acetyl-CoA + CO2 + 2 H+ <=> 2 Oxidized ferredoxin + Pyruvate + CoA (R01196, EC 1.2.7.1, 1.2.7.11). Catalysed by pyruvate ferredoxin oxidoreductase alpha subunit: HS1genome_2133; pyruvate ferredoxin oxidoreductase beta subunit: HS1genome_2132; pyruvate ferredoxin oxidoreductase delta subunit: HS1genome_2134; pyruvate ferredoxin oxidoreductase gamma subunit: HS1genome_2135; 2-oxoglutarate/2-oxoacid ferredoxin oxidoreductase subunit alpha: HS1genome_1358; 2-oxoglutarate/2-oxoacid ferredoxin oxidoreductase subunit beta: HS1genome_1359.

[Compounds on the reference map, across all species]
Pyruvate; Acetyl-CoA; 2-Oxoglutarate; Oxaloacetate; Succinate; Thiamin diphosphate; Phosphoenolpyruvate; Succinyl-CoA; Fumarate; (S)-Malate; Citrate; Isocitrate; cis-Aconitate; 2-(alpha-Hydroxyethyl)thiamine diphosphate; Oxalosuccinate; 3-Carboxy-1-hydroxypropyl-ThPP; Enzyme N6-(lipoyl)lysine; Enzyme N6-(dihydrolipoyl)lysine; [Dihydrolipoyllysine-residue succinyltransferase] S-succinyldihydrolipoyllysine; [Dihydrolipoyllysine-residue acetyltransferase] S-acetyldihydrolipoyllysine

Name of this pathway: Citrate cycle (TCA cycle) - Sulfodiicoccus acidiphilus
KEGG pathway sacd00020
Class: Metabolism > Carbohydrate metabolism

The citrate cycle (TCA cycle, Krebs cycle) is an important aerobic pathway for the final steps of the oxidation of carbohydrates and fatty acids. The cycle starts with acetyl-CoA, the activated form of acetate, derived from glycolysis and pyruvate oxidation for carbohydrates and from beta oxidation of fatty acids. The two-carbon acetyl group in acetyl-CoA is transferred to the four-carbon compound of oxaloacetate to form the six-carbon compound of citrate. In a series of reactions two carbons in citrate are oxidized to CO2 and the reaction pathway supplies NADH for use in the oxidative phosphorylation and other metabolic processes. The pathway also supplies important precursor metabolites including 2-oxoglutarate. At the end of the cycle the remaining four-carbon part is transformed back to oxaloacetate. According to the genome sequence data, many organisms seem to lack genes for the full cycle, but contain genes for specific segments.

[Modules complete in this genome]
- Citrate cycle, first carbon oxidation, oxaloacetate => 2-oxoglutarate (M00010)
- Citrate cycle, second carbon oxidation, 2-oxoglutarate => oxaloacetate (M00011)
- Citrate cycle (TCA cycle, Krebs cycle) (M00009)
- Pyruvate oxidation, pyruvate => acetyl-CoA (M00307)

[Related pathways]
- Glycolysis / Gluconeogenesis; Ascorbate and aldarate metabolism; Fatty acid biosynthesis; Fatty acid degradation; Oxidative phosphorylation; Arginine biosynthesis; Alanine, aspartate and glutamate metabolism; Valine, leucine and isoleucine degradation; Tyrosine metabolism; D-Amino acid metabolism; Glyoxylate and dicarboxylate metabolism
